Regulation of seed germination and coleoptile growth under submergence and normal gravity environment

Organism: Glycine soja
Source: Plant Reactome R-GSO-9826782; GO: gravitropism (GO:0009630)

Inferred computationally, by protein orthology, from the curated rice pathway; names of forms and residue numbers follow that pathway's proteins.

Part of: Gravitropism under normal or artificial gravity environments

Steps (the source gives no order; links and order are inferred where one step's product is used by another):

(1) Expression of OSTCP18
Outputs: Homologues of OSTCP18
Compartment: nucleoplasm
Where:
  Homologues of OSTCP18 = any of LOC114409660, LOC114416628
Followed by: step 2

(2) Expression of OSERF66
Outputs: LOC114399314
Compartment: nucleoplasm
Positive regulators: Homologues of OSTCP18
Followed by: step 3

(3) Expression of OSERF67
Outputs: LOC114399314
Compartment: nucleoplasm
Positive regulators: LOC114399314

(4) Expression of EREBP129
Outputs: Homologues of EREBP129
Compartment: nucleoplasm
Where:
  Homologues of EREBP129 = any of EREBP129 (LOC114413817), EREBP129 (LOC114372582), EREBP129 (LOC114385858), EREBP129 (LOC114402429)
Followed by: step 8

(5) Expression of OSH1
Outputs: Homologues of OSH1
Compartment: nucleoplasm
Where:
  Homologues of OSH1 = any of LOC114408801, LOC114383266, LOC114392257
Followed by: step 14

(6) Expression of OSH15
Outputs: Homologues of OSH15
Compartment: nucleoplasm
Where:
  Homologues of OSH15 = any of OSH15 (LOC114408801), OSH15 (LOC114383266), OSH15 (LOC114392257)
Followed by: step 8

(7) Expression of PCF8
Outputs: PCF8 (LOC114421574)
Compartment: nucleoplasm
Followed by: step 8

(8) Expression of OSH71
Outputs: Homologues of OSH71
Compartment: nucleoplasm
Positive regulators: Homologues of EREBP129 | PCF8 (LOC114421574) | Homologues of OSH15 | Homologues of OSH71
Where:
  Homologues of OSH71 = any of OSH71 (LOC114402384), OSH71 (LOC114370315), OSH71 (LOC114407541), OSH71 (LOC114400887)

(9) Expression of OSWRKY24
Outputs: Homologues of OSWRKY24
Compartment: nucleoplasm
Where:
  Homologues of OSWRKY24 = any of LOC114394659, LOC114396967, LOC114376791, LOC114384517
Followed by: step 14

(10) Expression of OSWRKY71
Outputs: Homologues of Os06g0649000
Compartment: nucleoplasm
Where:
  Homologues of Os06g0649000 = any of LOC114384227, LOC114418053, LOC114422495, LOC114373729, LOC114388658, LOC114392768, LOC114408908, LOC114414919
Followed by: step 14

(11) Expression of OSWRKY70
Outputs: Homologues of OSWRKY70
Compartment: nucleoplasm
Where:
  Homologues of OSWRKY70 = any of LOC114394659, LOC114396967, LOC114376791, LOC114384517
Followed by: step 14

(12) Expression of OSWRKY74
Outputs: Homologues of OSWRKY74
Compartment: nucleoplasm
Where:
  Homologues of OSWRKY74 = any of LOC114415519, LOC114418326, LOC114400087, LOC114410321, LOC114425360, LOC114407796, LOC114413445
Followed by: step 14

(13) Expression of OSERF32
Outputs: Homologues of OSERF32
Compartment: nucleoplasm
Where:
  Homologues of OSERF32 = any of LOC114406552, LOC114420351, LOC114412866
Followed by: step 14

(14) Expression of OSBBX6
Outputs: Homologues of OsBBX6
Compartment: nucleoplasm
Positive regulators: Homologues of DREB1G | Homologues of OSERF32 | Homologues of OSH1 | Homologues of OSWRKY24 | Homologues of OSWRKY70 | Homologues of Os06g0649000 | Homologues of OSWRKY74
Where:
  Homologues of OsBBX6 = any of LOC114408601, LOC114414612, LOC114375068, LOC114383558, LOC114414461, LOC114408044, LOC114392186
  Homologues of DREB1G = any of DREB1G (LOC114424372), DREB1G (LOC114390126), DREB1G (LOC114412078), DREB1G (LOC114366982), DREB1G (LOC114402690), DREB1G (LOC114392921), DREB1G (LOC114370747)

(15) Expression of OsJMJ-C4
Outputs: Homologues of OsJMJ-C4
Compartment: nucleoplasm
Where:
  Homologues of OsJMJ-C4 = any of LOC114403732, LOC114372006, LOC114400039, LOC114374498, LOC114400181

(16) Expression of DCA1
Outputs: Homologues of DCA1
Compartment: nucleoplasm
Where:
  Homologues of DCA1 = any of LOC114373693, LOC114405287

(17) Expression of Os02g0646200
Outputs: Homologues of OsBBX6
Compartment: nucleoplasm

(18) Expression of Os02g0713700
Outputs: LOC114413988
Compartment: nucleoplasm

(19) Expression of Os05g0589400
Outputs: Homologues of Os05g0589400
Compartment: nucleoplasm
Where:
  Homologues of Os05g0589400 = any of LOC114422699, LOC114408818, LOC114392233, LOC114384903, LOC114413509, LOC114414815

(20) Expression of OSERF20
Outputs: Homologues of OSERF20
Compartment: nucleoplasm
Where:
  Homologues of OSERF20 = any of LOC114370733, LOC114405872, LOC114412077, LOC114402295, LOC114391849

(21) Expression of OSCOL16
Outputs: Homologues of OSCOL16
Compartment: nucleoplasm
Where:
  Homologues of OSCOL16 = any of LOC114401336, LOC114413612, LOC114369511, LOC114418606, LOC114421187

(22) Expression of OSMYB48
Outputs: Homologues of OSMYB48
Compartment: nucleoplasm
Where:
  Homologues of OSMYB48 = any of LOC114377130, LOC114380186, LOC114388485

(23) Expression of OSMYB61
Outputs: Homologues of OsMYB61
Compartment: nucleoplasm
Where:
  Homologues of OsMYB61 = any of LOC114401657, LOC114407508, LOC114399071, LOC114398964, LOC114407483, LOC114377897, LOC114369229, LOC114372139

(24) Expression of HSFB4A
Outputs: Homologues of HSFB4A
Compartment: nucleoplasm
Where:
  Homologues of HSFB4A = any of HSFB4A (LOC114414727), HSFB4A (LOC114383552), HSFB4A (LOC114392751), HSFB4A (LOC114408710)

(25) Expression of HOX12
Outputs: Homologues of HOX12/ OsGT1
Compartment: nucleoplasm
Where:
  Homologues of HOX12/ OsGT1 = any of HOX12/ OsGT1 (LOC114420912), HOX12/ OsGT1 (LOC114374925), HOX12/ OsGT1 (LOC114382374)

(26) Expression of OSMPH1
Outputs: Homologues of OSMPH1
Compartment: nucleoplasm
Where:
  Homologues of OSMPH1 = any of OSMPH1 (LOC114394789), OSMPH1 (LOC114424495)

(27) Expression of OSMYB55
Outputs: Homologues of OSMYB55/OsPL
Compartment: nucleoplasm
Where:
  Homologues of OSMYB55/OsPL = any of LOC114383715, LOC114407429, LOC114393090, LOC114419875

(28) Expression of OsbHLH96
Outputs: Homologues of OsbHLH96
Compartment: nucleoplasm
Where:
  Homologues of OsbHLH96 = any of LOC114415289, LOC114409251, LOC114370272, LOC114402217, LOC114399305, LOC114407626, LOC114383276, LOC114395072

(29) Expression of OsYABBY6
Outputs: Homologues of OsYABBY6
Compartment: nucleoplasm
Where:
  Homologues of OsYABBY6 = any of OsYABBY6 (LOC114378430), OsYABBY6 (LOC114376356), OsYABBY6 (LOC114378659)

Members (110): LOC114366982, LOC114369229, LOC114369511, LOC114370272, LOC114370315, LOC114370733, LOC114370747, LOC114372006, LOC114372139, LOC114372582, LOC114373693, LOC114373729, LOC114374498, LOC114374925, LOC114375068, LOC114376356, LOC114376791, LOC114377130, LOC114377897, LOC114378430, LOC114378659, LOC114380186, LOC114382374, LOC114383266, LOC114383276, LOC114383552, LOC114383558, LOC114383715, LOC114384227, LOC114384517, LOC114384903, LOC114385858, LOC114388485, LOC114388658, LOC114390126, LOC114391849, LOC114392186, LOC114392233, LOC114392257, LOC114392751, LOC114392768, LOC114392921, LOC114393090, LOC114394659, LOC114394789, LOC114395072, LOC114396967, LOC114398964, LOC114399071, LOC114399305, LOC114399314, LOC114400039, LOC114400087, LOC114400181, LOC114400887, LOC114401336, LOC114401657, LOC114402217, LOC114402295, LOC114402384, LOC114402429, LOC114402690, LOC114403732, LOC114405287, LOC114405872, LOC114406552, LOC114407429, LOC114407483, LOC114407508, LOC114407541, LOC114407626, LOC114407796, LOC114408044, LOC114408601, LOC114408710, LOC114408801, LOC114408818, LOC114408908, LOC114409251, LOC114409660, LOC114410321, LOC114412077, LOC114412078, LOC114412866, LOC114413445, LOC114413509, LOC114413612, LOC114413817, LOC114413988, LOC114414461, LOC114414612, LOC114414727, LOC114414815, LOC114414919, LOC114415289, LOC114415519, LOC114416628, LOC114418053, LOC114418326, LOC114418606, LOC114419875, LOC114420351, LOC114420912, LOC114421187, LOC114421574, LOC114422495, LOC114422699, LOC114424372, LOC114424495, LOC114425360